DTTP biosynthesis in Burhinus bistriatus

Class: Pyrimidine metabolism. Proteins placed by automatic annotation (unreviewed entries).

Member: thymidylate synthase (EC 2.1.1.45). Genes: Tyms (BURBIS_R08396, A0A7K4TN49)
  dUMP + (6R)-5,10-methylene-5,6,7,8-tetrahydrofolate = 7,8-dihydrofolate + dTMP [RHEA:12104]
